Organism: Fictibacillus aquaticus. Proteins placed by automatic annotation (unreviewed entries).

Member: N-acetylglucosaminyldiphosphoundecaprenol N-acetyl-beta-D-mannosaminyltransferase (EC 2.4.1.187). Genes: CGZ90_07750 (A0A235FFM9)
  UDP-N-acetyl-alpha-D-mannosamine + N-acetyl-alpha-D-glucosaminyl-di-trans,octa-cis-undecaprenyl diphosphate = N-acetyl-beta-D-mannosaminyl-(1->4)-N-acetyl-alpha-D-glucosaminyl di-trans,octa-cis-undecaprenyl diphosphate + UDP + H(+) [RHEA:16053]

Pathway: teichoic acid biosynthesis (cell wall biogenesis) in Fictibacillus aquaticus.
